Protein homeostasis > ubiquitin-proteasome system > membrane-associated protein degradation > ER-associated protein degradation (ERAD) > substrate extraction > substrate-to-CDC48 bridging factor (PUX1)
Amborella trichopoda, MapMan bin assignment (PLAZA 5.0)

Identifier: 19.2.4.2.2.1
Parent bin: Protein homeostasis > ubiquitin-proteasome system > membrane-associated protein degradation > ER-associated protein degradation (ERAD) > substrate extraction

Genes assigned to this bin (1):
- ATR0824G076
